FAD biosynthesis in Fusobacterium hominis

Class: Cofactor biosynthesis. Proteins placed by automatic annotation (unreviewed entries).

Sub-pathway: FAD from FMN
Step 1 of 1: FAD synthase (EC 2.7.7.2); riboflavin kinase (EC 2.7.1.26). Genes: H9Q81_02800 (A0A7G9GYA5)
  FMN + ATP + H(+) = FAD + diphosphate [RHEA:17237]
  riboflavin + ATP = FMN + ADP + H(+) [RHEA:14357]
